A KEGG organism pathway
Organism: Micrococcus terreus (Prokaryotes > Bacteria > Actinomycetota > Micrococcus)
Genes are placed on KEGG's reference pathway by orthology. The organism may not use every step.

## Reactions
- Propanoyl-CoA <=> Propenoyl-CoA. Propanoyl-CoA + Oxygen <=> Propenoyl-CoA + Hydrogen peroxide (R12356, EC 1.3.3.6). Catalysed by acyl-CoA oxidase: R3I42_03865.
- Propenoyl-CoA <=> 3-Hydroxypropionyl-CoA. 3-Hydroxypropionyl-CoA <=> Propenoyl-CoA + H2O (R03045, EC 4.2.1.17). Catalysed by enoyl-CoA hydratase: R3I42_12945.
- 3-Oxopropanoate => Acetyl-CoA. 3-Oxopropanoate + CoA + NAD+ <=> Acetyl-CoA + CO2 + NADH + H+ (R00705, EC 1.2.1.18, 1.2.1.27). Catalysed by malonate-semialdehyde dehydrogenase (acetylating) / methylmalonate-semialdehyde dehydrogenase: R3I42_11880, R3I42_08850.
- 3-Oxopropanoate => Acetyl-CoA. 3-Oxopropanoate + CoA + NADP+ <=> Acetyl-CoA + CO2 + NADPH + H+ (R00706, EC 1.2.1.18). Catalysed by malonate-semialdehyde dehydrogenase (acetylating) / methylmalonate-semialdehyde dehydrogenase: R3I42_11880, R3I42_08850.
- Propanoyl-CoA => (S)-Methylmalonyl-CoA. ATP + Propanoyl-CoA + HCO3- <=> ADP + Orthophosphate + (S)-Methylmalonyl-CoA (R01859, EC 6.4.1.3). Catalysed by acetyl-CoA/propionyl-CoA/long-chain acyl-CoA carboxylase, biotin carboxylase, biotin carboxyl carrier protein: R3I42_00745, R3I42_01290; propionyl-CoA/long-chain acyl-CoA carboxylase carboxyl transferase subunit: R3I42_00770.
- 2-Methylcitrate => (Z)-But-2-ene-1,2,3-tricarboxylate. 2-Methylcitrate <=> (Z)-But-2-ene-1,2,3-tricarboxylate + H2O (R04424, EC 4.2.1.79). Catalysed by 2-methylcitrate dehydratase: R3I42_05465.
- (2S,3R)-3-Hydroxybutane-1,2,3-tricarboxylate <=> Succinate. (2S,3R)-3-Hydroxybutane-1,2,3-tricarboxylate <=> Pyruvate + Succinate (R00409, EC 4.1.3.30). Catalysed by methylisocitrate lyase: prpB (R3I42_05470).
- Propanoyl-CoA <=> Propionyladenylate. Propionyladenylate + CoA <=> AMP + Propanoyl-CoA (R00926, EC 6.2.1.1). Catalysed by acetyl-CoA synthetase: acs (R3I42_12365), R3I42_01275, R3I42_08250.
- Propionyladenylate <=> Propanoate. ATP + Propanoate <=> Diphosphate + Propionyladenylate (R01354, EC 6.2.1.1). Catalysed by acetyl-CoA synthetase: acs, R3I42_01275, R3I42_08250.
- Propanoyl phosphate <=> Propanoyl-CoA. Propanoyl-CoA + Orthophosphate <=> Propanoyl phosphate + CoA (R00921, EC 2.3.1.8). Catalysed by phosphate acetyltransferase: pta (R3I42_11790).
- Thiamin diphosphate + 2-Oxobutanoate => 2-(alpha-Hydroxypropyl)thiamine diphosphate. 2-Oxobutanoate + Thiamin diphosphate <=> 2-(alpha-Hydroxypropyl)thiamine diphosphate + CO2 (R10996, EC 1.2.4.4). Catalysed by 2-oxoisovalerate dehydrogenase E1 component subunit alpha: R3I42_09690, pdhA (R3I42_01250), R3I42_07940; 2-oxoisovalerate dehydrogenase E1 component subunit beta: R3I42_09685, R3I42_01255, R3I42_07935; 2-oxoisovalerate dehydrogenase E1 component: R3I42_09975.
- 2-(alpha-Hydroxypropyl)thiamine diphosphate + Enzyme N6-(lipoyl)lysine <=> Enzyme N6-(S-propyldihydrolipoyl)lysine + Thiamin diphosphate (R10997, EC 1.2.4.4). Catalysed by 2-oxoisovalerate dehydrogenase E1 component subunit alpha: R3I42_09690, pdhA, R3I42_07940; 2-oxoisovalerate dehydrogenase E1 component subunit beta: R3I42_09685, R3I42_01255, R3I42_07935; 2-oxoisovalerate dehydrogenase E1 component: R3I42_09975.
- Enzyme N6-(S-propyldihydrolipoyl)lysine => Enzyme N6-(dihydrolipoyl)lysine + Propanoyl-CoA. Propanoyl-CoA + Enzyme N6-(dihydrolipoyl)lysine <=> CoA + Enzyme N6-(S-propyldihydrolipoyl)lysine (R10998, EC 2.3.1.168). Catalysed by 2-oxoisovalerate dehydrogenase E2 component (dihydrolipoyl transacylase): R3I42_09680, R3I42_01260, R3I42_07930.
- Enzyme N6-(dihydrolipoyl)lysine => Enzyme N6-(lipoyl)lysine. Enzyme N6-(dihydrolipoyl)lysine + NAD+ <=> Enzyme N6-(lipoyl)lysine + NADH + H+ (R07618, EC 1.8.1.4). Catalysed by dihydrolipoyl dehydrogenase: lpdA (R3I42_04950).
- Propanoate <=> Propanoyl phosphate. ATP + Propanoate <=> ADP + Propanoyl phosphate (R01353, EC 2.7.2.1). Catalysed by acetate kinase: R3I42_11785.
- beta-Alanine <=> 3-Oxopropanoate. beta-Alanine + 2-Oxoglutarate <=> 3-Oxopropanoate + L-Glutamate (R00908, EC 2.6.1.19). Catalysed by 4-aminobutyrate aminotransferase / (S)-3-amino-2-methylpropionate transaminase / 5-aminovalerate transaminase: gabT (R3I42_07870).
- Acetyl-CoA => Malonyl-CoA. ATP + Acetyl-CoA + HCO3- <=> ADP + Orthophosphate + Malonyl-CoA (R00742, EC 6.4.1.2). Catalysed by acetyl-CoA/propionyl-CoA/long-chain acyl-CoA carboxylase, biotin carboxylase, biotin carboxyl carrier protein: R3I42_00745, R3I42_01290.
- (S)-Methylmalonate semialdehyde => Propanoyl-CoA. (S)-Methylmalonate semialdehyde + CoA + NAD+ <=> Propanoyl-CoA + CO2 + NADH + H+ (R00935, EC 1.2.1.27). Catalysed by malonate-semialdehyde dehydrogenase (acetylating) / methylmalonate-semialdehyde dehydrogenase: R3I42_11880, R3I42_08850.
- Succinate <=> Succinyl-CoA. ATP + Succinate + CoA <=> ADP + Orthophosphate + Succinyl-CoA (R00405, EC 6.2.1.5). Catalysed by succinyl-CoA synthetase alpha subunit: sucD (R3I42_13990); succinyl-CoA synthetase beta subunit: sucC (R3I42_13985).
- 2-Hydroxybutanoic acid <=> 2-Oxobutanoate. 2-Hydroxybutanoic acid + NAD+ <=> 2-Oxobutanoate + NADH + H+ (R01000, EC 1.1.1.27). Catalysed by L-lactate dehydrogenase: R3I42_10310.

Name of this pathway: Propanoate metabolism - Micrococcus terreus
KEGG pathway mteu00640
Class: Metabolism > Carbohydrate metabolism

## Modules complete in this genome
- Methylcitrate cycle (M00982)
